EMBL GEMs Thermoanaerobacterium xylanolyticum LX 11: Fructose and mannose metabolism
Organism: Thermoanaerobacterium xylanolyticum LX 11
4 reactions and 4 genes.
The model file names no subsystems; reactions are grouped by the subsystem or pathway that their identifiers have in BiGG, VMH, KEGG or MetaCyc, so a group may be only a fragment of its pathway.

1. D Fructose 1 phosphate D glyceraldehyde 3 phosphate lyase (FBA2), EC 4.1.2.13
   D-Fructose 1-phosphate <-> Dihydroxyacetone phosphate + D-Glyceraldehyde  (cytosol)
   Genes: WP_013788938.1

2. Mannose 1 phosphate guanylyltransferase (MAN1PT), EC 2.7.7.13
   GTP + H+ + D-Mannose 1-phosphate -> GDP-D-mannose + Diphosphate  (cytosol)
   Genes: WP_013787261.1 or WP_013788624.1

3. L-rhamnose transport via proton symport (RMNt)
   H+ [extracellular space] + L-Rhamnose [extracellular space] -> H+ [cytosol] + L-Rhamnose [cytosol]

4. D sorbitol dehydrogenase  D fructose producing (SBTD_D2), EC 1.1.1.15
   NAD+ + D-Sorbitol -> D-Fructose + H+ + NADH  (cytosol)
   Genes: WP_013788834.1